# Protein modification > glycosylation > N-linked glycosylation > dolichol-phosphate-glucose synthase (ALG5)

Organism: Utricularia gibba
Source: MapMan bin assignment (PLAZA 5.0)

Genes assigned to this bin (1):
- unitig_899.g15067

Identifier: 18.1.1.3
Parent bin: Protein modification > glycosylation > N-linked glycosylation
